Pathway: Fatty acid biosynthesis - Clostridium saccharolyticum WM1
KEGG pathway csh00061
Organism: Clostridium saccharolyticum WM1 (Prokaryotes > Bacteria > Clostridia > Lacrimispora)
The steps and any description are KEGG's general ones. This genome's genes are matched to them by orthology.
Class: Metabolism > Lipid metabolism

Fatty acid biosynthesis, elongation (module M00083, complete in this genome)
1. Acetyl-[acyl-carrier protein] + Malonyl-[acyl-carrier protein] => Acetoacetyl-[acp]. Acetyl-[acyl-carrier protein] + Malonyl-[acyl-carrier protein] <=> Acetoacetyl-[acp] + CO2 + Acyl-carrier protein (R04355, EC 2.3.1.179). Catalysed by 3-oxoacyl-[acyl-carrier-protein] synthase II: Closa_0035.
2. Acetoacetyl-[acp] <=> (3R)-3-Hydroxybutanoyl-[acyl-carrier protein]. (3R)-3-Hydroxybutanoyl-[acyl-carrier protein] + NADP+ <=> Acetoacetyl-[acp] + NADPH + H+ (R04533, EC 1.1.1.100). Catalysed by 3-oxoacyl-[acyl-carrier protein] reductase: Closa_0034, Closa_0611, Closa_0277.
3. (3R)-3-Hydroxybutanoyl-[acyl-carrier protein] <=> But-2-enoyl-[acyl-carrier protein]. (3R)-3-Hydroxybutanoyl-[acyl-carrier protein] <=> But-2-enoyl-[acyl-carrier protein] + H2O (R04428, EC 4.2.1.59). Catalysed by 3-hydroxyacyl-[acyl-carrier-protein] dehydratase: Closa_0037.
4. But-2-enoyl-[acyl-carrier protein] <=> Butyryl-[acp]. Butyryl-[acp] + NAD+ <=> But-2-enoyl-[acyl-carrier protein] + NADH + H+ (R04429, EC 1.3.1.9). Catalysed by enoyl-[acyl-carrier protein] reductase II: Closa_0032.
5. Butyryl-[acp] + Malonyl-[acyl-carrier protein] => 3-Oxohexanoyl-[acp]. Butyryl-[acp] + Malonyl-[acyl-carrier protein] <=> 3-Oxohexanoyl-[acp] + CO2 + Acyl-carrier protein (R04952, EC 2.3.1.179). Catalysed by 3-oxoacyl-[acyl-carrier-protein] synthase II: Closa_0035.
6. 3-Oxohexanoyl-[acp] <=> (3R)-3-Hydroxyhexanoyl-[acyl-carrier protein]. (3R)-3-Hydroxyhexanoyl-[acyl-carrier protein] + NADP+ <=> 3-Oxohexanoyl-[acp] + NADPH + H+ (R04953, EC 1.1.1.100). Catalysed by 3-oxoacyl-[acyl-carrier protein] reductase: Closa_0034, Closa_0611, Closa_0277.
7. (3R)-3-Hydroxyhexanoyl-[acyl-carrier protein] <=> trans-Hex-2-enoyl-[acp]. (3R)-3-Hydroxyhexanoyl-[acyl-carrier protein] <=> trans-Hex-2-enoyl-[acp] + H2O (R04954, EC 4.2.1.59). Catalysed by 3-hydroxyacyl-[acyl-carrier-protein] dehydratase: Closa_0037.
8. trans-Hex-2-enoyl-[acp] <=> Hexanoyl-[acp]. Hexanoyl-[acp] + NAD+ <=> trans-Hex-2-enoyl-[acp] + NADH + H+ (R04955, EC 1.3.1.9). Catalysed by enoyl-[acyl-carrier protein] reductase II: Closa_0032.
9. Hexanoyl-[acp] + Malonyl-[acyl-carrier protein] => 3-Oxooctanoyl-[acp]. Hexanoyl-[acp] + Malonyl-[acyl-carrier protein] <=> 3-Oxooctanoyl-[acp] + CO2 + Acyl-carrier protein (R04957, EC 2.3.1.179). Catalysed by 3-oxoacyl-[acyl-carrier-protein] synthase II: Closa_0035.
10. 3-Oxooctanoyl-[acp] <=> (3R)-3-Hydroxyoctanoyl-[acyl-carrier protein]. (3R)-3-Hydroxyoctanoyl-[acyl-carrier protein] + NADP+ <=> 3-Oxooctanoyl-[acp] + NADPH + H+ (R04536, EC 1.1.1.100). Catalysed by 3-oxoacyl-[acyl-carrier protein] reductase: Closa_0034, Closa_0611, Closa_0277.
11. (3R)-3-Hydroxyoctanoyl-[acyl-carrier protein] <=> trans-Oct-2-enoyl-[acp]. (3R)-3-Hydroxyoctanoyl-[acyl-carrier protein] <=> trans-Oct-2-enoyl-[acp] + H2O (R04537, EC 4.2.1.59). Catalysed by 3-hydroxyacyl-[acyl-carrier-protein] dehydratase: Closa_0037.
12. trans-Oct-2-enoyl-[acp] <=> Octanoyl-[acp]. Octanoyl-[acp] + NAD+ <=> trans-Oct-2-enoyl-[acp] + NADH + H+ (R04958, EC 1.3.1.9). Catalysed by enoyl-[acyl-carrier protein] reductase II: Closa_0032.
13. Octanoyl-[acp] + Malonyl-[acyl-carrier protein] => 3-Oxodecanoyl-[acp]. Octanoyl-[acp] + Malonyl-[acyl-carrier protein] <=> 3-Oxodecanoyl-[acp] + CO2 + Acyl-carrier protein (R04960, EC 2.3.1.179). Catalysed by 3-oxoacyl-[acyl-carrier-protein] synthase II: Closa_0035.
14. 3-Oxodecanoyl-[acp] <=> (3R)-3-Hydroxydecanoyl-[acyl-carrier protein]. (3R)-3-Hydroxydecanoyl-[acyl-carrier protein] + NADP+ <=> 3-Oxodecanoyl-[acp] + NADPH (R04534, EC 1.1.1.100). Catalysed by 3-oxoacyl-[acyl-carrier protein] reductase: Closa_0034, Closa_0611, Closa_0277.
15. (3R)-3-Hydroxydecanoyl-[acyl-carrier protein] <=> trans-Dec-2-enoyl-[acp]. (3R)-3-Hydroxydecanoyl-[acyl-carrier protein] <=> trans-Dec-2-enoyl-[acp] + H2O (R04535, EC 4.2.1.59). Catalysed by 3-hydroxyacyl-[acyl-carrier-protein] dehydratase: Closa_0037.
16. trans-Dec-2-enoyl-[acp] <=> Decanoyl-[acp]. Decanoyl-[acp] + NAD+ <=> trans-Dec-2-enoyl-[acp] + NADH + H+ (R04961, EC 1.3.1.9). Catalysed by enoyl-[acyl-carrier protein] reductase II: Closa_0032.
17. Decanoyl-[acp] + Malonyl-[acyl-carrier protein] => 3-Oxododecanoyl-[acp]. Decanoyl-[acp] + Malonyl-[acyl-carrier protein] <=> 3-Oxododecanoyl-[acp] + CO2 + Acyl-carrier protein (R04963, EC 2.3.1.179). Catalysed by 3-oxoacyl-[acyl-carrier-protein] synthase II: Closa_0035.
18. 3-Oxododecanoyl-[acp] <=> (3R)-3-Hydroxydodecanoyl-[acyl-carrier protein]. (3R)-3-Hydroxydodecanoyl-[acyl-carrier protein] + NADP+ <=> 3-Oxododecanoyl-[acp] + NADPH + H+ (R04964, EC 1.1.1.100). Catalysed by 3-oxoacyl-[acyl-carrier protein] reductase: Closa_0034, Closa_0611, Closa_0277.
19. (3R)-3-Hydroxydodecanoyl-[acyl-carrier protein] <=> trans-Dodec-2-enoyl-[acp]. (3R)-3-Hydroxydodecanoyl-[acyl-carrier protein] <=> trans-Dodec-2-enoyl-[acp] + H2O (R04965, EC 4.2.1.59). Catalysed by 3-hydroxyacyl-[acyl-carrier-protein] dehydratase: Closa_0037.
20. trans-Dodec-2-enoyl-[acp] <=> Dodecanoyl-[acyl-carrier protein]. Dodecanoyl-[acyl-carrier protein] + NAD+ <=> trans-Dodec-2-enoyl-[acp] + NADH + H+ (R04724, EC 1.3.1.9). Catalysed by enoyl-[acyl-carrier protein] reductase II: Closa_0032.
21. Dodecanoyl-[acyl-carrier protein] + Malonyl-[acyl-carrier protein] => 3-Oxotetradecanoyl-[acp]. Dodecanoyl-[acyl-carrier protein] + Malonyl-[acyl-carrier protein] <=> 3-Oxotetradecanoyl-[acp] + CO2 + Acyl-carrier protein (R04726, EC 2.3.1.179). Catalysed by 3-oxoacyl-[acyl-carrier-protein] synthase II: Closa_0035.
22. 3-Oxotetradecanoyl-[acp] <=> (3R)-3-Hydroxytetradecanoyl-[acyl-carrier protein]. (3R)-3-Hydroxytetradecanoyl-[acyl-carrier protein] + NADP+ <=> 3-Oxotetradecanoyl-[acp] + NADPH + H+ (R04566, EC 1.1.1.100). Catalysed by 3-oxoacyl-[acyl-carrier protein] reductase: Closa_0034, Closa_0611, Closa_0277.
23. (3R)-3-Hydroxytetradecanoyl-[acyl-carrier protein] <=> trans-Tetradec-2-enoyl-[acp]. (3R)-3-Hydroxytetradecanoyl-[acyl-carrier protein] <=> trans-Tetradec-2-enoyl-[acp] + H2O (R04568, EC 4.2.1.59). Catalysed by 3-hydroxyacyl-[acyl-carrier-protein] dehydratase: Closa_0037.
24. trans-Tetradec-2-enoyl-[acp] <=> Tetradecanoyl-[acp]. Tetradecanoyl-[acp] + NAD+ <=> trans-Tetradec-2-enoyl-[acp] + NADH + H+ (R04966, EC 1.3.1.9). Catalysed by enoyl-[acyl-carrier protein] reductase II: Closa_0032.
25. Tetradecanoyl-[acp] + Malonyl-[acyl-carrier protein] => 3-Oxohexadecanoyl-[acp]. Tetradecanoyl-[acp] + Malonyl-[acyl-carrier protein] <=> 3-Oxohexadecanoyl-[acp] + CO2 + Acyl-carrier protein (R04968, EC 2.3.1.179). Catalysed by 3-oxoacyl-[acyl-carrier-protein] synthase II: Closa_0035.
26. 3-Oxohexadecanoyl-[acp] <=> (3R)-3-Hydroxypalmitoyl-[acyl-carrier protein]. (3R)-3-Hydroxypalmitoyl-[acyl-carrier protein] + NADP+ <=> 3-Oxohexadecanoyl-[acp] + NADPH + H+ (R04543, EC 1.1.1.100). Catalysed by 3-oxoacyl-[acyl-carrier protein] reductase: Closa_0034, Closa_0611, Closa_0277.
27. (3R)-3-Hydroxypalmitoyl-[acyl-carrier protein] <=> trans-Hexadec-2-enoyl-[acp]. (3R)-3-Hydroxypalmitoyl-[acyl-carrier protein] <=> trans-Hexadec-2-enoyl-[acp] + H2O (R04544, EC 4.2.1.59). Catalysed by 3-hydroxyacyl-[acyl-carrier-protein] dehydratase: Closa_0037.
28. trans-Hexadec-2-enoyl-[acp] <=> Hexadecanoyl-[acp]. Hexadecanoyl-[acp] + NAD+ <=> trans-Hexadec-2-enoyl-[acp] + NADH + H+ (R04969, EC 1.3.1.9). Catalysed by enoyl-[acyl-carrier protein] reductase II: Closa_0032.

Fatty acid biosynthesis, initiation (module M00082, partly present)
1. Acetyl-CoA <=> Malonyl-CoA. ATP + Acetyl-CoA + HCO3- <=> ADP + Orthophosphate + Malonyl-CoA (R00742, EC 6.4.1.2). Catalysed by acetyl-CoA carboxylase, biotin carboxylase subunit: Closa_0038; acetyl-CoA carboxylase biotin carboxyl carrier protein: Closa_0036.
2. Malonyl-CoA => Malonyl-[acyl-carrier protein]. Malonyl-CoA + Acyl-carrier protein <=> CoA + Malonyl-[acyl-carrier protein] (R01626, EC 2.3.1.39). Catalysed by [acyl-carrier-protein] S-malonyltransferase: Closa_0033.
3. From the substrate of step 1: Acetyl-CoA => Acetyl-[acyl-carrier protein]. Reaction R01624. No gene is listed for this step.
4. Acetyl-[acyl-carrier protein] + Malonyl-[acyl-carrier protein] => Acetoacetyl-[acp]. Reaction R04355 (Closa_0035), as in step 1 of module M00083.
  Alternative to steps 3-4: Acetyl-CoA + Malonyl-[acyl-carrier protein] => Acetoacetyl-[acp]. Acetyl-CoA + Malonyl-[acyl-carrier protein] <=> Acetoacetyl-[acp] + CoA + CO2 (R10707, EC 2.3.1.180). Catalysed by 3-oxoacyl-[acyl-carrier-protein] synthase III: Closa_0030.

Further reactions
  Acyl-[acyl-carrier protein] + Malonyl-[acyl-carrier protein] => 3-Oxoacyl-[acyl-carrier protein]. Acyl-[acyl-carrier protein] + Malonyl-[acyl-carrier protein] <=> 3-Oxoacyl-[acyl-carrier protein] + CO2 + Acyl-carrier protein (R02768, EC 2.3.1.179). Catalysed by 3-oxoacyl-[acyl-carrier-protein] synthase II: Closa_0035.
  3-Oxoacyl-[acyl-carrier protein] <=> (3R)-3-Hydroxyacyl-[acyl-carrier protein]. (3R)-3-Hydroxyacyl-[acyl-carrier protein] + NADP+ <=> 3-Oxoacyl-[acyl-carrier protein] + NADPH + H+ (R02767, EC 1.1.1.100). Catalysed by 3-oxoacyl-[acyl-carrier protein] reductase: Closa_0034, Closa_0611, Closa_0277.
  (3R)-3-Hydroxyacyl-[acyl-carrier protein] <=> trans-2,3-Dehydroacyl-[acyl-carrier protein]. (3R)-3-Hydroxyacyl-[acyl-carrier protein] <=> trans-2,3-Dehydroacyl-[acyl-carrier protein] + H2O (R10208, EC 4.2.1.59). Catalysed by 3-hydroxyacyl-[acyl-carrier-protein] dehydratase: Closa_0037.
  trans-2,3-Dehydroacyl-[acyl-carrier protein] <=> Acyl-[acyl-carrier protein]. Acyl-[acyl-carrier protein] + NAD+ <=> trans-2,3-Dehydroacyl-[acyl-carrier protein] + NADH + H+ (R01403, EC 1.3.1.9). Catalysed by enoyl-[acyl-carrier protein] reductase II: Closa_0032.
  Hexadecanoyl-[acp] + Malonyl-[acyl-carrier protein] => 3-Oxostearoyl-[acp]. Hexadecanoyl-[acp] + Malonyl-[acyl-carrier protein] <=> 3-Oxostearoyl-[acp] + Acyl-carrier protein + CO2 (R07762, EC 2.3.1.179). Catalysed by 3-oxoacyl-[acyl-carrier-protein] synthase II: Closa_0035.
  3-Oxostearoyl-[acp] <=> (3R)-3-Hydroxyoctadecanoyl-[acyl-carrier protein]. 3-Oxostearoyl-[acp] + NADPH + H+ <=> (3R)-3-Hydroxyoctadecanoyl-[acyl-carrier protein] + NADP+ (R07763, EC 1.1.1.100). Catalysed by 3-oxoacyl-[acyl-carrier protein] reductase: Closa_0034, Closa_0611, Closa_0277.
  (3R)-3-Hydroxyoctadecanoyl-[acyl-carrier protein] <=> (2E)-Octadecenoyl-[acp]. (3R)-3-Hydroxyoctadecanoyl-[acyl-carrier protein] <=> (2E)-Octadecenoyl-[acp] + H2O (R07764, EC 2.3.1.-, 4.2.1.-). Catalysed by 3-hydroxyacyl-[acyl-carrier-protein] dehydratase: Closa_0037.
  (2E)-Octadecenoyl-[acp] <=> Octadecanoyl-[acyl-carrier protein]. (2E)-Octadecenoyl-[acp] + NADH + H+ <=> Octadecanoyl-[acyl-carrier protein] + NAD+ (R07765, EC 1.3.1.9). Catalysed by enoyl-[acyl-carrier protein] reductase II: Closa_0032.

Other genes on the map
  Closa_0031: acyl carrier protein [K02078]
  Closa_1918: acyl carrier protein [K02078]

Modules complete in this genome
  Fatty acid biosynthesis, elongation (M00083)
